Pathway: Cationic antimicrobial peptide (CAMP) resistance - Streptomyces griseofuscus
KEGG pathway sgf01503
Organism: Streptomyces griseofuscus (Prokaryotes > Bacteria > Actinomycetota > Streptomyces)
Genes are placed on KEGG's reference pathway by orthology. The organism may not use every step.
Class: Human Diseases > Drug resistance: antimicrobial

[Genes]
  HEP81_05439: cell wall hydrolase/autolysin [K01448; EC 3.5.1.28]
  HEP81_03867: peptidylprolyl isomerase [K03767; EC 5.2.1.8]
